Organism: Homo sapiens

Components:
- GXYLT2 (Glucoside xylosyltransferase 2, UniProt A0PJZ3)
- BST1 (ADP-ribosyl cyclase/cyclic ADP-ribose hydrolase 2, UniProt Q10588)
- SLC24A3 (Sodium/potassium/calcium exchanger 3, UniProt Q9HC58)
- OR14J1 (Olfactory receptor 14J1, UniProt Q9UGF5)

hu.MAP: huMAP3_14375.1
Evidence: machine learning method evidence used in automatic assertion (ECO:0008004)

Complex: Predicted complex BST1-GXYLT2-OR14J1-SLC24A3
Complex Portal accession: CPX-16589